Protoporphyrin-IX biosynthesis in Monopterus albus

Class: Porphyrin-containing compound metabolism. Proteins placed by automatic annotation (unreviewed entries).

Sub-pathway: 5-aminolevulinate from glycine
Step 1 of 1: 5-aminolevulinate synthase (EC 2.3.1.37). Genes: ENSMALG00000009114.1 (A0A3Q3J3M0), ENSMALG00000022170.1 (A0A3Q3KPS6)
  succinyl-CoA + glycine + H(+) = 5-aminolevulinate + CO2 + CoA [RHEA:12921]

Sub-pathway: coproporphyrinogen-III from 5-aminolevulinate
Step 1 of 4: porphobilinogen synthase (EC 4.2.1.24). Genes: ENSMALG00000019860.1 (A0A3Q3K562)
  2 5-aminolevulinate = porphobilinogen + 2 H2O + H(+) [RHEA:24064]
Step 2 of 4: hydroxymethylbilane synthase (EC 2.5.1.61). Genes: ENSMALG00000016303.1 (A0A3Q3JS34)
  4 porphobilinogen + H2O = hydroxymethylbilane + 4 NH4(+) [RHEA:13185]
Step 3 of 4: uroporphyrinogen-III synthase (EC 4.2.1.75). Genes: ENSMALG00000002986.1 (A0A3Q3Q4J1)
  hydroxymethylbilane = uroporphyrinogen III + H2O [RHEA:18965]
Step 4 of 4: uroporphyrinogen decarboxylase (EC 4.1.1.37). Genes: ENSMALG00000009815.1 (A0A3Q3J617)
  uroporphyrinogen III + 4 H(+) = coproporphyrinogen III + 4 CO2 [RHEA:19865]
  uroporphyrinogen I + 4 H(+) = coproporphyrinogen I + 4 CO2 [RHEA:31239]

Sub-pathway: protoporphyrinogen-IX from coproporphyrinogen-III (O2 route)
Step 1 of 1: coproporphyrinogen oxidase (EC 1.3.3.3). Genes: ENSMALG00000017882.1 (A0A3Q3R3B2)
  coproporphyrinogen III + O2 + 2 H(+) = protoporphyrinogen IX + 2 CO2 + 2 H2O [RHEA:18257]

Sub-pathway: protoporphyrin-IX from protoporphyrinogen-IX
Step 1 of 1: protoporphyrinogen oxidase (EC 1.3.3.4). Genes: ENSMALG00000015664.1 (A0A3Q3JPY5)
  protoporphyrinogen IX + 3 O2 = protoporphyrin IX + 3 H2O2 [RHEA:25576]
